Organism: Escherichia coli Nissle 1917
Source: ECOL316435-WGSCyc 22.0 (computationally predicted pathway/genome database)

Reaction steps:
1. L-serine => H+ + pyruvate + ammonia (EC 4.3.1.17)
   enzyme: L-serine dehydratase, encoded by GNBM-1322, GNBM-2861
   enzyme: L-serine dehydratase 1, encoded by GNBM-850

Genes (3): GNBM-1322, GNBM-2861, GNBM-850

This is the pathway L-serine degradation

Identifier: SERDEG-PWY
Pathway class: L-serine Degradation
Evidence: computational
